chlorophyll a degradation II

Organism: Sorghum bicolor
Source: SorghumBicolorCyc table of 20230103 (computationally predicted pathway/genome database)

Identifier: PWY-6927
Pathway class: Chlorophyll a Degradation
Linked pathways: chlorophyll a -> chlorophyll cycle
Evidence in the reference record: computational

Summary (from the reference record of this pathway):
General Background Chlorophyll degradation, corresponding to the loss of green color, is an integral part of leaf senescence and fruit ripening [PMID 16113212, 15012204, 10767575, 12675736]. Chlorophyll degradation may follow one of two routes, likely depending on the physiogical context in which it occurs. This pathway, chlorophyll a degradation II, begins in the chloroplast and may be the primary route for chlorophyll degradation in senescing leaves in Arabidopsis thaliana col and other species, such as broccoli (Brassica oleracea) [PMID 19304936, 20727617]. Meanwhile, the chlorophyll a degradation I pathway may be cytosolic and may operate during fruit senescence and in response to pathogens and wounding [PMID 15598807, 18633118]. Both of these pathways appear to lead to the production of a colourless, blue-fluorescing intermediate (primary fluorescent chlorophyll catabolite or pFCC) via the formation of a red chlorophyll catabolite (RCC). Following export of pFCC from the chloroplast, the final steps of chlorophyll catabolism are species-specific and involve a diversity of modifications of pFCC before the catabolites are finally stored in the vacuole in the form of a nonfluorescent chlorophyll catabolite, or NCCs [PMID 15012204, 16448336]. NCCs share a common tetrapyrrolic skeleton with an oxygenolytically opened porphyrin macrocycle, with peripheral, species-specific modification at several side chains within different NCCs. The final conversion of modified FCCs to NCCs is a non-enzymatic reaction catalyzed by the acidic vacuolar pH. About This Pathway In this route of chlorophyll degradation, the magnesium is removed from chlorophyll a prior to the dephytylation step. The first enzyme in this pathway has not been discovered to date, but the pheophyinase (PPH) enzyme catalyzing the second reaction in Arabidopsis thaliana col has been identified and characterized [PMID 19304936]. Evidence for this alternative route was collected after it was observed that the two chlorophyllases that catalyze the first step of the chlorophyll a degradation I variant pathway are not required for chlorophyll breakdown during leaf senescence in Arabidopsis thaliana col [PMID 17996203]. It was also noted that PPH transcript levels are upregulated in senescing Arabidopsis leaves [PMID 19304936]. The next two steps, which are shared by both variant pathways, are decisive in the loss of green colour. The ring-opening of, and production of the first identifiable colourless product pFCC from pheophorbide a requires two proteins from gerontoplasts membranes and stroma. Opening of the ring through oxygenolysis of pheophorbide a is catalyzed by the membrane-localized, nonheme iron-containing monooxygenase, pheophorbide a oxygenase (PaO) which yields red bilin RCC. This compound is channeled to RCCR which further reduces it to form pFCC. Both enzymes use reduced ferredoxin as immediate electron donor [PMID 15012204].

Reactions in order:
1. chlorophyll a + 3 H+ => pheophytin a + Mg2+ (EC 4.99.1.10; RXN-8378)
   no enzyme is linked to this step in the database
2. pheophytin a + H2O => pheophorbide a + phytol + 2 H+ (EC 3.1.1.14; RXN-8357)
   enzyme: pheophytinase a, encoded by Sobic.003G162500, Sobic.009G140600, Sobic.004G267700, Sobic.004G034600, Sobic.002G351200, Sobic.002G275300
3. pheophorbide a + dioxygen + 2 reduced ferredoxin [iron-sulfur] cluster + 2 H+ => epoxypheophorbide a + H2O + 2 oxidized ferredoxin [iron-sulfur] cluster (RXN-17252)
   enzyme: pheophorbide a oxygenase, encoded by Sobic.004G327200, Sobic.001G048400, Sobic.001G504900, Sobic.001G048500, Sobic.001G048600
4. epoxypheophorbide a + H2O => red chlorophyll catabolite (RXN-17253; spontaneous)
5. red chlorophyll catabolite + 2 reduced ferredoxin [iron-sulfur] cluster + 2 H+ => primary fluorescent chlorophyll catabolite + 2 oxidized ferredoxin [iron-sulfur] cluster (EC 1.3.7.12; RXN-7741)
   enzyme: red chlorophyll catabolite reductase, encoded by Sobic.003G146500, Sobic.005G120000, Sobic.001G306600

Genes (14): Sobic.003G162500, Sobic.009G140600, Sobic.004G267700, Sobic.004G034600, Sobic.002G351200, Sobic.002G275300, Sobic.004G327200, Sobic.001G048400, Sobic.001G504900, Sobic.001G048500, Sobic.001G048600, Sobic.003G146500, Sobic.005G120000, Sobic.001G306600
